EMBL GEMs Glycomyces arizonensis DSM 44726: Amino Acid Metabolism
Organism: Glycomyces arizonensis DSM 44726
3 reactions and 5 genes.
The model file names no subsystems; reactions are grouped by the subsystem or pathway that their identifiers have in BiGG, VMH, KEGG or MetaCyc, so a group may be only a fragment of its pathway.

- L-Alanine + H2O + Nicotinamide adenine dinucleotide -> H+ + Nicotinamide adenine dinucleotide - reduced + Ammonium + Pyruvate in the cytosol. L-alanine dehydrogenase (EC 1.4.1.1), encoded by WP_026923838.1.
- Glyceraldehyde 3-phosphate + L-Glutamine + Alpha-D-Ribose 5-phosphate -> L-Glutamate + H+ + 3 H2O + Phosphate + Pyridoxal 5'-phosphate in the cytosol. Pyridoxal-5-phosphate synthase, encoded by WP_026923758.1 and WP_051393215.1.
- N2-Acetyl-L-ornithine + L-Glutamate <-> N-Acetyl-L-glutamate + Ornithine in the cytosol. Ornithine transacetylase (EC 2.3.1.35), encoded by WP_026922617.1 or WP_026925007.1.

Genes: WP_026923838.1, WP_026922617.1, WP_026925007.1, WP_026923758.1, WP_051393215.1